# Fatty acid degradation - Myxocyprinus asiaticus (Chinese sucker)
KEGG pathway masi00071
Organism: Myxocyprinus asiaticus (Chinese sucker) (Eukaryotes > Animals > Fishes > Cypriniformes)
Genes are placed on KEGG's reference pathway by orthology. The organism may not use every step.
Class: Metabolism > Lipid metabolism

## beta-Oxidation (module M00087, complete in this genome)
1. Palmitoyl-CoA => trans-Hexadec-2-enoyl-CoA. Palmitoyl-CoA + FAD <=> trans-Hexadec-2-enoyl-CoA + FADH2 (R01279, EC 1.3.3.6, 1.3.8.7, 1.3.8.8, 1.3.8.9). Catalysed by acyl-CoA oxidase: 127411722, acox3 (127440102), acox1 (127449005); acyl-CoA dehydrogenase: 127441465, 127442296; long-chain-acyl-CoA dehydrogenase: acadl (127417032); very long chain acyl-CoA dehydrogenase: acadvl (127415437), 127417077, 127433914.
2. trans-Hexadec-2-enoyl-CoA <=> (S)-3-Hydroxyhexadecanoyl-CoA. (S)-3-Hydroxyhexadecanoyl-CoA <=> trans-Hexadec-2-enoyl-CoA + H2O (R04738, EC 4.2.1.17). Catalysed by enoyl-CoA hydratase: echs1 (127412081), 127414186; enoyl-CoA hydratase / 3-hydroxyacyl-CoA dehydrogenase / 3,2-trans-enoyl-CoA isomerase: ehhadh (127447182); enoyl-CoA hydratase / long-chain 3-hydroxyacyl-CoA dehydrogenase: hadhaa (127416366), 127455035.
3. (S)-3-Hydroxyhexadecanoyl-CoA <=> 3-Oxopalmitoyl-CoA. (S)-3-Hydroxyhexadecanoyl-CoA + NAD+ <=> 3-Oxopalmitoyl-CoA + NADH + H+ (R04737, EC 1.1.1.211, 1.1.1.35). Catalysed by 3-hydroxyacyl-CoA dehydrogenase: hadh (127444097); enoyl-CoA hydratase / 3-hydroxyacyl-CoA dehydrogenase / 3,2-trans-enoyl-CoA isomerase: ehhadh; enoyl-CoA hydratase / long-chain 3-hydroxyacyl-CoA dehydrogenase: hadhaa, 127455035.
4. 3-Oxopalmitoyl-CoA <=> Tetradecanoyl-CoA + Acetyl-CoA. Tetradecanoyl-CoA + Acetyl-CoA <=> CoA + 3-Oxopalmitoyl-CoA (R03991, EC 2.3.1.16). Catalysed by acetyl-CoA acyltransferase 2: acaa2 (127414512); acetyl-CoA acyltransferase: 127409668, 127415662; acetyl-CoA acyltransferase 1: acaa1 (127434786).
5. Tetradecanoyl-CoA => trans-Tetradec-2-enoyl-CoA. Tetradecanoyl-CoA + FAD <=> trans-Tetradec-2-enoyl-CoA + FADH2 (R03990, EC 1.3.3.6, 1.3.8.7, 1.3.8.8, 1.3.8.9). Catalysed by acyl-CoA oxidase: 127411722, acox3, acox1; acyl-CoA dehydrogenase: 127441465, 127442296; long-chain-acyl-CoA dehydrogenase: acadl; very long chain acyl-CoA dehydrogenase: acadvl, 127417077, 127433914.
6. trans-Tetradec-2-enoyl-CoA <=> (S)-3-Hydroxytetradecanoyl-CoA. (S)-3-Hydroxytetradecanoyl-CoA <=> trans-Tetradec-2-enoyl-CoA + H2O (R04740, EC 4.2.1.17). Catalysed by enoyl-CoA hydratase: echs1, 127414186; enoyl-CoA hydratase / 3-hydroxyacyl-CoA dehydrogenase / 3,2-trans-enoyl-CoA isomerase: ehhadh; enoyl-CoA hydratase / long-chain 3-hydroxyacyl-CoA dehydrogenase: hadhaa, 127455035.
7. (S)-3-Hydroxytetradecanoyl-CoA <=> 3-Oxotetradecanoyl-CoA. (S)-3-Hydroxytetradecanoyl-CoA + NAD+ <=> 3-Oxotetradecanoyl-CoA + NADH (R04739, EC 1.1.1.211, 1.1.1.35). Catalysed by 3-hydroxyacyl-CoA dehydrogenase: hadh; enoyl-CoA hydratase / 3-hydroxyacyl-CoA dehydrogenase / 3,2-trans-enoyl-CoA isomerase: ehhadh; enoyl-CoA hydratase / long-chain 3-hydroxyacyl-CoA dehydrogenase: hadhaa, 127455035.
8. 3-Oxotetradecanoyl-CoA <=> Lauroyl-CoA + Acetyl-CoA. Lauroyl-CoA + Acetyl-CoA <=> CoA + 3-Oxotetradecanoyl-CoA (R03858, EC 2.3.1.16). Catalysed by acetyl-CoA acyltransferase 2: acaa2; acetyl-CoA acyltransferase: 127409668, 127415662; acetyl-CoA acyltransferase 1: acaa1.
9. Lauroyl-CoA => 2-trans-Dodecenoyl-CoA. Lauroyl-CoA + FAD <=> 2-trans-Dodecenoyl-CoA + FADH2 (R03857, EC 1.3.3.6, 1.3.8.7, 1.3.8.8). Catalysed by acyl-CoA oxidase: 127411722, acox3, acox1; acyl-CoA dehydrogenase: 127441465, 127442296; long-chain-acyl-CoA dehydrogenase: acadl.
10. 2-trans-Dodecenoyl-CoA <=> (S)-3-Hydroxydodecanoyl-CoA. (S)-3-Hydroxydodecanoyl-CoA <=> 2-trans-Dodecenoyl-CoA + H2O (R04170, EC 4.2.1.17). Catalysed by enoyl-CoA hydratase: echs1, 127414186; enoyl-CoA hydratase / 3-hydroxyacyl-CoA dehydrogenase / 3,2-trans-enoyl-CoA isomerase: ehhadh; enoyl-CoA hydratase / long-chain 3-hydroxyacyl-CoA dehydrogenase: hadhaa, 127455035.
11. (S)-3-Hydroxydodecanoyl-CoA <=> 3-Oxododecanoyl-CoA. (S)-3-Hydroxydodecanoyl-CoA + NAD+ <=> 3-Oxododecanoyl-CoA + NADH + H+ (R04741, EC 1.1.1.211, 1.1.1.35). Catalysed by 3-hydroxyacyl-CoA dehydrogenase: hadh; enoyl-CoA hydratase / 3-hydroxyacyl-CoA dehydrogenase / 3,2-trans-enoyl-CoA isomerase: ehhadh; enoyl-CoA hydratase / long-chain 3-hydroxyacyl-CoA dehydrogenase: hadhaa, 127455035.
12. 3-Oxododecanoyl-CoA <=> Decanoyl-CoA + Acetyl-CoA. Decanoyl-CoA + Acetyl-CoA <=> CoA + 3-Oxododecanoyl-CoA (R04742, EC 2.3.1.16). Catalysed by acetyl-CoA acyltransferase 2: acaa2; acetyl-CoA acyltransferase: 127409668, 127415662; acetyl-CoA acyltransferase 1: acaa1.
13. Decanoyl-CoA => trans-Dec-2-enoyl-CoA. Decanoyl-CoA + FAD <=> trans-Dec-2-enoyl-CoA + FADH2 (R04754, EC 1.3.3.6, 1.3.8.7, 1.3.8.8). Catalysed by acyl-CoA oxidase: 127411722, acox3, acox1; acyl-CoA dehydrogenase: 127441465, 127442296; long-chain-acyl-CoA dehydrogenase: acadl.
14. trans-Dec-2-enoyl-CoA <=> (S)-Hydroxydecanoyl-CoA. (S)-Hydroxydecanoyl-CoA <=> trans-Dec-2-enoyl-CoA + H2O (R04744, EC 4.2.1.17). Catalysed by enoyl-CoA hydratase: echs1, 127414186; enoyl-CoA hydratase / 3-hydroxyacyl-CoA dehydrogenase / 3,2-trans-enoyl-CoA isomerase: ehhadh; enoyl-CoA hydratase / long-chain 3-hydroxyacyl-CoA dehydrogenase: hadhaa, 127455035.
15. (S)-Hydroxydecanoyl-CoA <=> 3-Oxodecanoyl-CoA. (S)-Hydroxydecanoyl-CoA + NAD+ <=> 3-Oxodecanoyl-CoA + NADH + H+ (R04743, EC 1.1.1.211, 1.1.1.35). Catalysed by 3-hydroxyacyl-CoA dehydrogenase: hadh; enoyl-CoA hydratase / 3-hydroxyacyl-CoA dehydrogenase / 3,2-trans-enoyl-CoA isomerase: ehhadh; enoyl-CoA hydratase / long-chain 3-hydroxyacyl-CoA dehydrogenase: hadhaa, 127455035.
16. 3-Oxodecanoyl-CoA <=> Octanoyl-CoA + Acetyl-CoA. Octanoyl-CoA + Acetyl-CoA <=> CoA + 3-Oxodecanoyl-CoA (R03778, EC 2.3.1.16). Catalysed by acetyl-CoA acyltransferase 2: acaa2; acetyl-CoA acyltransferase: 127409668, 127415662; acetyl-CoA acyltransferase 1: acaa1.
17. Octanoyl-CoA => trans-Oct-2-enoyl-CoA. Octanoyl-CoA + FAD <=> trans-Oct-2-enoyl-CoA + FADH2 (R03777, EC 1.3.3.6, 1.3.8.7, 1.3.8.8). Catalysed by acyl-CoA oxidase: 127411722, acox3, acox1; acyl-CoA dehydrogenase: 127441465, 127442296; long-chain-acyl-CoA dehydrogenase: acadl.
18. trans-Oct-2-enoyl-CoA <=> (S)-3-Hydroxyoctanoyl-CoA. (S)-3-Hydroxyoctanoyl-CoA <=> trans-Oct-2-enoyl-CoA + H2O (R04746, EC 4.2.1.17). Catalysed by enoyl-CoA hydratase: echs1, 127414186; enoyl-CoA hydratase / 3-hydroxyacyl-CoA dehydrogenase / 3,2-trans-enoyl-CoA isomerase: ehhadh; enoyl-CoA hydratase / long-chain 3-hydroxyacyl-CoA dehydrogenase: hadhaa, 127455035.
19. (S)-3-Hydroxyoctanoyl-CoA <=> 3-Oxooctanoyl-CoA. (S)-3-Hydroxyoctanoyl-CoA + NAD+ <=> 3-Oxooctanoyl-CoA + NADH + H+ (R04745, EC 1.1.1.211, 1.1.1.35). Catalysed by 3-hydroxyacyl-CoA dehydrogenase: hadh; enoyl-CoA hydratase / 3-hydroxyacyl-CoA dehydrogenase / 3,2-trans-enoyl-CoA isomerase: ehhadh; enoyl-CoA hydratase / long-chain 3-hydroxyacyl-CoA dehydrogenase: hadhaa, 127455035.
20. 3-Oxooctanoyl-CoA <=> Hexanoyl-CoA + Acetyl-CoA. Hexanoyl-CoA + Acetyl-CoA <=> CoA + 3-Oxooctanoyl-CoA (R04747, EC 2.3.1.16). Catalysed by acetyl-CoA acyltransferase 2: acaa2; acetyl-CoA acyltransferase: 127409668, 127415662; acetyl-CoA acyltransferase 1: acaa1.
21. Hexanoyl-CoA => trans-Hex-2-enoyl-CoA. Hexanoyl-CoA + FAD <=> trans-Hex-2-enoyl-CoA + FADH2 (R04751, EC 1.3.3.6, 1.3.8.1, 1.3.8.5, 1.3.8.7, 1.3.8.8). Catalysed by acyl-CoA oxidase: 127411722, acox3, acox1; butyryl-CoA dehydrogenase: 127432595, 127433298; acyl-CoA dehydrogenase: 127441465, 127442296; long-chain-acyl-CoA dehydrogenase: acadl; short-chain 2-methylacyl-CoA dehydrogenase: 127423528, 127426662.
22. trans-Hex-2-enoyl-CoA <=> (S)-Hydroxyhexanoyl-CoA. (S)-Hydroxyhexanoyl-CoA <=> trans-Hex-2-enoyl-CoA + H2O (R04749, EC 4.2.1.17). Catalysed by enoyl-CoA hydratase: echs1, 127414186; enoyl-CoA hydratase / 3-hydroxyacyl-CoA dehydrogenase / 3,2-trans-enoyl-CoA isomerase: ehhadh; enoyl-CoA hydratase / long-chain 3-hydroxyacyl-CoA dehydrogenase: hadhaa, 127455035.
23. (S)-Hydroxyhexanoyl-CoA <=> 3-Oxohexanoyl-CoA. (S)-Hydroxyhexanoyl-CoA + NAD+ <=> 3-Oxohexanoyl-CoA + NADH + H+ (R04748, EC 1.1.1.211, 1.1.1.35). Catalysed by 3-hydroxyacyl-CoA dehydrogenase: hadh; enoyl-CoA hydratase / 3-hydroxyacyl-CoA dehydrogenase / 3,2-trans-enoyl-CoA isomerase: ehhadh; enoyl-CoA hydratase / long-chain 3-hydroxyacyl-CoA dehydrogenase: hadhaa, 127455035.
24. 3-Oxohexanoyl-CoA <=> Butanoyl-CoA + Acetyl-CoA. Acetyl-CoA + Butanoyl-CoA <=> CoA + 3-Oxohexanoyl-CoA (R01177, EC 2.3.1.16, 2.3.1.9). Catalysed by acetyl-CoA C-acetyltransferase: acat2 (127415633), 127432429, 127433513; acetyl-CoA acyltransferase 2: acaa2; acetyl-CoA acyltransferase: 127409668, 127415662; acetyl-CoA acyltransferase 1: acaa1.
25. Butanoyl-CoA => Crotonoyl-CoA. Butanoyl-CoA + FAD <=> FADH2 + Crotonoyl-CoA (R01175, EC 1.3.3.6, 1.3.8.1, 1.3.8.7). Catalysed by acyl-CoA oxidase: 127411722, acox3, acox1; butyryl-CoA dehydrogenase: 127432595, 127433298; acyl-CoA dehydrogenase: 127441465, 127442296; short-chain 2-methylacyl-CoA dehydrogenase: 127423528, 127426662.
26. Crotonoyl-CoA <=> (S)-3-Hydroxybutanoyl-CoA. (S)-3-Hydroxybutanoyl-CoA <=> Crotonoyl-CoA + H2O (R03026, EC 4.2.1.17). Catalysed by enoyl-CoA hydratase: echs1, 127414186; enoyl-CoA hydratase / 3-hydroxyacyl-CoA dehydrogenase / 3,2-trans-enoyl-CoA isomerase: ehhadh; enoyl-CoA hydratase / long-chain 3-hydroxyacyl-CoA dehydrogenase: hadhaa, 127455035.
27. (S)-3-Hydroxybutanoyl-CoA <=> Acetoacetyl-CoA. (S)-3-Hydroxybutanoyl-CoA + NAD+ <=> Acetoacetyl-CoA + NADH + H+ (R01975, EC 1.1.1.35). Catalysed by 3-hydroxyacyl-CoA dehydrogenase: hadh; enoyl-CoA hydratase / 3-hydroxyacyl-CoA dehydrogenase / 3,2-trans-enoyl-CoA isomerase: ehhadh.
28. Acetoacetyl-CoA <=> Acetyl-CoA. 2 Acetyl-CoA <=> CoA + Acetoacetyl-CoA (R00238, EC 2.3.1.16, 2.3.1.9). Catalysed by acetyl-CoA C-acetyltransferase: acat2, 127432429, 127433513; acetyl-CoA acyltransferase 2: acaa2; acetyl-CoA acyltransferase: 127409668, 127415662; acetyl-CoA acyltransferase 1: acaa1.

## Further reactions
Hexadecanoic acid <=> Palmitoyl-CoA. ATP + Hexadecanoic acid + CoA <=> AMP + Palmitoyl-CoA + Diphosphate (R01280, EC 6.2.1.3). Catalysed by long-chain-fatty-acid---CoA ligase: 127413072, acsl4a (127413462), 127415451, 127417632, 127418380, 127422519, 127422943, 127423959, 127426913, 127427199, 127428789, 127429887, acsl6 (127430654), 127438095, acsl3b (127441103), 127442067, acsl1a (127443572), 127444696; long-chain-fatty-acid---CoA ligase: 127414488, 127419968, 127424508, acsbg1 (127437200), 127439806.
L-Palmitoylcarnitine => Palmitoyl-CoA. Palmitoyl-CoA + L-Carnitine <=> CoA + L-Palmitoylcarnitine (R01923, EC 2.3.1.21). Catalysed by carnitine O-palmitoyltransferase 1, liver isoform: 127416678, 127431546, 127434422, 127435967, 127437839, cpt1aa (127443390), 127450689, cpt1a2b (127451673), 127454732, 127455876; carnitine O-palmitoyltransferase 2: 127415077, 127424650.
Glutaryl-CoA => Crotonoyl-CoA. Glutaryl-CoA + FAD <=> FADH2 + Crotonoyl-CoA + CO2 (R02487, EC 1.3.8.6). Catalysed by glutaryl-CoA dehydrogenase: gcdha (127446642), 127450250.
cis,cis-3,6-Dodecadienoyl-CoA <=> trans,cis-Lauro-2,6-dienoyl-CoA (R04756, EC 5.3.3.8). Catalysed by enoyl-CoA hydratase / 3-hydroxyacyl-CoA dehydrogenase / 3,2-trans-enoyl-CoA isomerase: ehhadh; Delta3-Delta2-enoyl-CoA isomerase: 127450105, 127452047; Delta3-Delta2-enoyl-CoA isomerase: 127431976, 127434156.
Primary alcohol <=> Aldehyde. Primary alcohol + NAD+ <=> Aldehyde + NADH + H+ (R00623, EC 1.1.1.1). Catalysed by S-(hydroxymethyl)glutathione dehydrogenase / alcohol dehydrogenase: 127412141, adh5 (127412681), 127414274, 127417641, zgc:77938 (127417782), 127417783.
Aldehyde <=> Fatty acid. Aldehyde + NAD+ + H2O <=> Fatty acid + NADH + H+ (R00631, EC 1.2.1.3). Catalysed by aldehyde dehydrogenase (NAD+): aldh3a2a (127422570), 127429187, aldh3a1 (127429738), 127431038, aldh2.2 (127435818), 127449938, aldh16a1 (127451346); aldehyde dehydrogenase family 9 member A1: 127414608, 127424099, 127441089, aldh9a1b (127442640); aldehyde dehydrogenase family 7 member A1: aldh7a1 (127432454).
Fatty acid => omega-Hydroxy fatty acid. Fatty acid + Oxygen + [Reduced NADPH---hemoprotein reductase] <=> omega-Hydroxy fatty acid + [Oxidized NADPH---hemoprotein reductase] + H2O (R01348, EC 1.14.14.80). Catalysed by long-chain fatty acid omega-monooxygenase: 127445400.

## Modules complete in this genome
beta-Oxidation, acyl-CoA synthesis (M00086)
beta-Oxidation (M00087)
